Type V secretion system in Actinosynnema mirum DSM 43827

Genome GCF_000023245.1 (Actinomycetota); 1 of 4 orthologous groups present.

- TamB, Autotransporter translocation and assembly protein TamB (COG2911): AMIR_RS34630 (WP_015805659.1, 712 aa)
Not found in this genome: FhaC (COG2831), Hia (COG5295), EstA (COG5571)
